Chromatin organisation > nucleosome remodeling > other chromatin remodeling activities > SSO1653-like group > chromatin remodeling factor (SHPRH)
Solanum lycopersicum, MapMan bin assignment (PLAZA 5.0)

Identifier: 12.4.8.2.1
Parent bin: Chromatin organisation > nucleosome remodeling > other chromatin remodeling activities > SSO1653-like group

Genes assigned to this bin (3):
- Solyc03g095680.2
- LOC101260496 (F-box protein At3g54460)
- Solyc03g095690.3
